Protein homeostasis > ubiquitin-proteasome system > ubiquitin-fold protein conjugation > ubiquitin conjugation (ubiquitylation) > ubiquitin-conjugating E2 protein (UBC)
Marchantia polymorpha, MapMan bin assignment (PLAZA 5.0)

Identifier: 19.2.2.1.3
Parent bin: Protein homeostasis > ubiquitin-proteasome system > ubiquitin-fold protein conjugation > ubiquitin conjugation (ubiquitylation)

Genes assigned to this bin (9):
Mapoly0008s0153, Mapoly0002s0227, Mapoly0041s0074, Mapoly0127s0049, Mapoly0161s0018, Mapoly0062s0003, Mapoly0030s0130, Mapoly0151s0035, Mapoly0103s0047
